L-cysteine biosynthesis in Stomoxys calcitrans

Class: Amino-acid biosynthesis. Proteins placed by automatic annotation (unreviewed entries).

Sub-pathway: L-cysteine from L-homocysteine and L-serine
Step 1 of 2: cystathionine beta-synthase (EC 4.2.1.22). Genes: 106094518 (A0A1I8P448)
  L-homocysteine + L-serine = L,L-cystathionine + H2O [RHEA:10112]

Not placed at a step:
Other members. Genes: 106084558 (A0A1I8QAD5)
